Organism: Gallus gallus

Inferred computationally, by protein orthology, from the curated human pathway; names of forms and residue numbers follow that pathway's proteins.

Steps, following the curated links (steps without a link are placed after those that make their inputs), forming a cycle whose starting point here is arbitrary:

1. Exchange of cytosolic 2-oxoadipate for mitochondrial 2-oxoglutarate
Equation: 2-OA [cytosol] + 2OG [mitochondrial matrix] -> 2OG [cytosol] + 2-OA [mitochondrial matrix]
Enzyme or catalyst: SLC25A21 [mitochondrial inner membrane], alpha-ketoglutarate transmembrane transporter activity
Where:
  2-OA = 2-oxoadipate(2-)
  2OG = 2-oxoglutarate(2-)
Evidence (PubMed): 11083877
Follows, from another pathway: GOT2 transaminates OA and L-Glu
Leads to: step 2
Leads on, in another pathway, to: PXLP-K259-GOT1 transaminates 2-OG and L-Asp; DHTKD1 dimer decarboxylates 2-OA

2. 2-oxoadipate + L-glutamate => 2-oxoglutarate + L-2-aminoadipate
Equation: Glu + 2-OA -> 2AMA + 2OG
Location: mitochondrial matrix
Enzyme or catalyst: AADAT dimer, L-2-aminoadipate:2-oxoglutarate transaminase activity (EC 2.6.1.39)
Where:
  Glu = L-glutamate(1-)
  2AMA = L-2-aminoadipate(1-)
  AADAT dimer = complex of 2 PXLP-AADAT
  PXLP-AADAT: with N6-pyridoxal phosphate-L-lysine at 263
Evidence (PubMed): 18056996, 12126930, 18056995
Leads to: step 1, step 3

3. lysine + alpha-ketoglutarate +NADPH + H+ => saccharopine + NADP+ + H2O
Equation: NADPH + L-Lys + H+ + 2OG -> SACN + H2O + NADP+
Location: mitochondrial matrix
Enzyme or catalyst: AASS tetramer, saccharopine dehydrogenase (NADP+, L-lysine-forming) activity (EC 1.5.1.8)
Where:
  L-Lys = L-lysinium(1+)
  SACN = L-saccharopinate(1-)
  AASS tetramer = complex of 4 AASS
Evidence (PubMed): 6434529, 10775527
Leads to: step 4

4. AASS tetramer oxidises SACN to 2AMAS
Equation: SACN + NAD + H2O -> 2AMAS + Glu + NADH + H+
Location: mitochondrial matrix
Enzyme or catalyst: AASS tetramer, saccharopine dehydrogenase (NAD+, L-glutamate-forming) activity (EC 1.5.1.9)
Where:
  2AMAS = L-allysine zwitterion
Evidence (PubMed): 6434529, 10775527
Leads to: step 7, step 2

5. HYKK phosphorylates 5HLYS
Equation: 5HLYS + GTP -> H+ + 5PHL + GDP
Location: mitochondrial matrix
Enzyme or catalyst: PSMA4, hydroxylysine kinase activity (EC 2.7.1.81)
Where:
  5HLYS = erythro-5-hydroxy-L-lysinium(1+)
  5PHL = erythro-5-phosphonatoooxy-L-lysinium(1-)
Evidence (PubMed): 22241472
Leads to: step 6

6. PXLP-K278-PHYKPL tetramer hydrolyses 5PHL
Equation: H2O + 5PHL -> 2AMAS + NH4+ + Pi
Location: mitochondrial matrix
Enzyme or catalyst: PHYKPL tetramer, lyase activity (EC 4)
Where:
  PHYKPL tetramer = complex of 4 PXLP-K278-PHYKPL
  PXLP-K278-PHYKPL: with N6-pyridoxal phosphate-L-lysine at 278
Evidence (PubMed): 22241472
Leads to: step 7

7. alpha-aminoadipoate semialdehyde + NAD+ => alpha-aminoadipate + NADH + H+
Equation: 2AMAS + NAD + H2O -> 2AMA + NADH + 2 H+
Location: mitochondrial matrix
Enzyme or catalyst: ALDH7A1 tetramer, L-aminoadipate-semialdehyde dehydrogenase [NAD(P)+] activity (EC 1.2.1.31)
Where:
  ALDH7A1 tetramer = complex of 4 ALDH7A1
Evidence (PubMed): 16491085, 19885858
Leads to: step 8

8. 2-oxoglutarate + L-2-aminoadipate => 2-oxoadipate + L-glutamate
Equation: 2AMA + 2OG -> Glu + 2-OA
Location: mitochondrial matrix
Enzyme or catalyst: AADAT dimer, L-2-aminoadipate:2-oxoglutarate transaminase activity (EC 2.6.1.39)
Evidence (PubMed): 18056996, 12126930, 18056995
Leads on, in another pathway, to: DHTKD1 dimer decarboxylates 2-OA

9. CRYM reduces P2C to PPCA
Equation: P2C + NADPH + H+ -> NADP+ + PPCA
Location: peroxisomal matrix
Enzyme or catalyst: CRYM, delta1-piperideine-2-carboxylate reductase activity (EC 1.5.1.21)
Where:
  P2C = 1-piperideine-2-carboxylic acid zwitterion
  PPCA = L-pipecolic acid zwitterion
Evidence (PubMed): 17242435, 25931162
Leads to: step 10

10. PIPOX oxidises PPCA to P6C
Equation: O2 + PPCA -> H2O2 + H+ + P6C
Location: peroxisomal matrix
Enzyme or catalyst: PIPOX, L-pipecolate oxidase activity (EC 1.5.3.7)
Where:
  P6C = (S)-1-piperideine-6-carboxylate
Evidence (PubMed): 10642506, 24043460

11. glutaryl-CoA + FAD => crotonyl-CoA + FADH2 + CO2
Equation: FAD + 2 H+ + GL-CoA -> FADH2 + crotonyl-CoA + CO2
Location: mitochondrial matrix
Enzyme or catalyst: GCDH tetramer, glutaryl-CoA dehydrogenase activity (EC 1.3.8.6)
Where:
  GL-CoA = glutaryl-CoA(5-)
  crotonyl-CoA = crotonoyl-CoA(4-)
  GCDH tetramer = complex of 4 GCDH, 4 FAD
Evidence (PubMed): 18775954, 15274622
Follows, from another pathway: DLST transfers glutaryl to CoA
Leads on, in another pathway, to: Crotonoyl-CoA+H2O => (S)-3-Hydroxybutanoyl-CoA

Genes (sub-pathways included) (12): AADAT, AASS, ALDH7A1, CRYM, DHTKD1, DLD, DLST, GCDH, PHYKPL, PIPOX, PSMA4, SLC25A21

Name of the pathway: Lysine catabolism
Reactome R-GGA-71064; GO: obsolete lysine catabolic process (GO:0006554)

Parent pathway: Amino acid and derivative metabolism
Contains the pathways:
- OADH complex synthesizes glutaryl-CoA from 2-OA

Evidence (PubMed): 6434529, 12126930